Purine catabolism in Eubacterium plexicaudatum ASF492
Subsystem of AGORA2 Eubacterium plexicaudatum ASF492, a genome-scale metabolic model of Eubacterium plexicaudatum ASF492, version 2.01. It holds 7 reactions and 5 genes.

reaction | equation | compartment | EC | gene rule | PMID
5aizc decarboxylase | 5-amino-1-(5-phospho-D-ribosyl)imidazole-4-carboxylate + H+ → 5-amino-1-(5-phospho-D-ribosyl)imidazole + CO2 | cytosol | 4.1.1.21 | (unknown gene and C823_RS28090) or C823_RS28090 | -
Purine-Nucleoside Phosphorylase (Deoxyadenosine) | 2-deoxyadenosine + phosphate ⇌ 2-Deoxy-D-ribose 1-phosphate + Adenine | cytosol | 2.4.2.1 | C823_RS24910 or C823_RS09205 | -
Purine-Nucleoside Phosphorylase (Deoxyguanosine) | Deoxyguanosine + phosphate ⇌ 2-Deoxy-D-ribose 1-phosphate + Guanine | cytosol | 2.4.2.1, 2.4.2.4 | C823_RS09205 or C823_RS24910 | -
Purine-Nucleoside Phosphorylase (Deoxyinosine) | Deoxyinosine + phosphate ⇌ 2-Deoxy-D-ribose 1-phosphate + Hypoxanthine | cytosol | 2.4.2.1, 2.4.2.4 | C823_RS09205 or C823_RS24910 | -
Purine-Nucleoside Phosphorylase (Inosine) | Inosine + phosphate ⇌ Hypoxanthine + alpha-D-Ribose 1-phosphate | cytosol | 2.4.2.1, 2.4.2.15 | C823_RS09205 or C823_RS24910 | -
Purine-Nucleoside Phosphorylase (Guanosine) | Guanosine + phosphate ⇌ Guanine + alpha-D-Ribose 1-phosphate | cytosol | 2.4.2.1, 2.4.2.15 | C823_RS09205 or C823_RS24910 | -
Xanthine phosphoribosyltransferase, reversible | Diphosphate + Xanthosine 5-phosphate ⇌ 5-Phospho-alpha-D-ribose 1-diphosphate + Xanthine | cytosol | 2.4.2.22, 2.4.2.8 | C823_RS06405 or C823_RS01845 | -